Sec pathway in Candidatus Viadribacter manganicus A272

Genome GCF_001679665.1 (Alphaproteobacteria); 8 of 9 orthologous groups present.

- SecA, Preprotein translocase subunit SecA (COG0653): ATE48_RS13755 (WP_066772430.1, 902 aa)
- SecB, Preprotein translocase subunit SecB (COG1952): ATE48_RS10355 (WP_066771048.1, 162 aa)
- SecE, Preprotein translocase subunit SecE (COG0690): ATE48_RS14180 (WP_228126632.1, 80 aa)
- SecG, Protein translocase subunit SecG (COG1314): ATE48_RS00655 (WP_066766768.1, 249 aa)
- SecY, Preprotein translocase subunit SecY (COG0201): ATE48_RS18980 (WP_066774322.1, 450 aa)
- Srp, Signal recognition particle GTPase Srp/Ffh (COG0541): ATE48_RS01450 (WP_066767123.1, 487 aa)
- FtsY, Signal recognition particle GTPase FtsY (COG0552): ATE48_RS01490 (WP_083197104.1, 322 aa)
- YidC, Membrane protein insertase Oxa1/YidC/SpoIIIJ (COG0706): ATE48_RS04075 (WP_066768064.1, 628 aa)
Not found in this genome: Oxa1 (COG1422)
